Organism: Virgisporangium aurantiacum. Proteins placed by automatic annotation (unreviewed entries).

Sub-pathway: AMP from ADP
Step 1 of 1: adenylate kinase (EC 2.7.4.3). Genes: adk_3 (Vau01_062100, A0A8J3Z786), adk_1 (Vau01_004020, A0A8J4DWV2), adk_2 (Vau01_047200, A0A8J4E0Q5)
  AMP + ATP = 2 ADP [RHEA:12973]

Sub-pathway: AMP from adenine
Step 1 of 1: adenine phosphoribosyltransferase (EC 2.4.2.7). Genes: apt_1 (Vau01_057130, A0A8J4E3P6)
  AMP + diphosphate = 5-phospho-alpha-D-ribose 1-diphosphate + adenine [RHEA:16609]

Pathway: AMP biosynthesis via salvage pathway (purine metabolism) in Virgisporangium aurantiacum.
